# MLOC_22013 targets

Organism: Hordeum vulgare
Source: PlantRegMap
Method: promoter scan with the factor's binding motif, no further support

Genes with the motif in their promoter (74):
MLOC_72942, MLOC_77452, MLOC_38857, MLOC_38729, MLOC_14036, MLOC_14656, MLOC_17596, MLOC_32189, MLOC_52321, MLOC_13576, MLOC_43207, MLOC_12946, MLOC_1996, MLOC_77700, MLOC_76698, MLOC_259, MLOC_12395, MLOC_74275, MLOC_21159, MLOC_48036, MLOC_32711, MLOC_1893, MLOC_73911, MLOC_38951, MLOC_22348,
MLOC_5043, MLOC_54950, MLOC_72011, MLOC_78556, MLOC_22316, MLOC_57721, MLOC_6891, MLOC_59321, MLOC_7826, MLOC_65327, MLOC_10117, MLOC_60453, MLOC_54831, MLOC_53202, MLOC_40495, MLOC_12701, MLOC_75091, MLOC_7419, MLOC_69733, MLOC_17176, MLOC_56242, MLOC_10609, MLOC_6125, MLOC_6653, MLOC_47763,
MLOC_14289, MLOC_62173, MLOC_59138, MLOC_73415, MLOC_63658, MLOC_82108, MLOC_57397, MLOC_16125, MLOC_65295, MLOC_64491, MLOC_62996, MLOC_24198, MLOC_70279, MLOC_64614, MLOC_62571, MLOC_61516, MLOC_38841, MLOC_11645, MLOC_55833, MLOC_62712, MLOC_3013, MLOC_56681, MLOC_55926, MLOC_17939
